UDP-alpha-D-xylose biosynthesis in Microterricola viridarii

Class: Nucleotide-sugar biosynthesis. Proteins placed by automatic annotation (unreviewed entries).

Other members. Genes: SAMN04489834_2896 (A0A1H1XVL9)
